# Glycerophospholipid metabolism - Colletotrichum lupini
KEGG pathway clup00564
Organism: Colletotrichum lupini (Eukaryotes > Fungi > Ascomycetes > Sordariomycetes)
Derived from the reference map by orthology, which does not show that the pathway is active here.
Only part of this genome's gene assignments is listed here.
Class: Metabolism > Lipid metabolism

Phosphatidylethanolamine (PE) biosynthesis, ethanolamine => PE (module M00092, complete in this genome):
Step 1: Ethanolamine => Ethanolamine phosphate. ATP + Ethanolamine <=> ADP + Ethanolamine phosphate (R01468, EC 2.7.1.82). Catalysed by ethanolamine kinase: CLUP02_12500.
Step 2: Ethanolamine phosphate => CDP-ethanolamine. CTP + Ethanolamine phosphate <=> Diphosphate + CDP-ethanolamine (R02038, EC 2.7.7.14). Catalysed by ethanolamine-phosphate cytidylyltransferase: CLUP02_11336.
Step 3: CDP-ethanolamine => Phosphatidylethanolamine. CDP-ethanolamine + 1,2-Diacyl-sn-glycerol <=> CMP + Phosphatidylethanolamine (R02057, EC 2.7.8.1). Catalysed by ethanolaminephosphotransferase: CLUP02_08799, CLUP02_13840.

Phosphatidylethanolamine (PE) biosynthesis, PA => PS => PE (module M00093, complete in this genome):
Step 1: Phosphatidate => CDP-diacylglycerol. CTP + Phosphatidate <=> Diphosphate + CDP-diacylglycerol (R01799, EC 2.7.7.41). Catalysed by phosphatidate cytidylyltransferase: CLUP02_15905.
Step 2: CDP-diacylglycerol => Phosphatidylserine. CDP-diacylglycerol + L-Serine <=> CMP + Phosphatidylserine (R01800, EC 2.7.8.8). Catalysed by CDP-diacylglycerol---serine O-phosphatidyltransferase: CLUP02_06205.
Step 3: Phosphatidylserine => Phosphatidylethanolamine. Phosphatidylserine <=> Phosphatidylethanolamine + CO2 (R02055, EC 4.1.1.65). Catalysed by phosphatidylserine decarboxylase: CLUP02_03104, CLUP02_10005, CLUP02_10193, CLUP02_13162, CLUP02_15000.

Phosphatidylcholine (PC) biosynthesis, choline => PC (module M00090, partly present):
Step 1: Choline => Choline phosphate. ATP + Choline <=> ADP + Choline phosphate (R01021, EC 2.7.1.32). Catalysed by choline kinase: CLUP02_09088.
Step 2: Choline phosphate => CDP-choline. CTP + Choline phosphate <=> Diphosphate + CDP-choline (R01890, EC 2.7.7.15). Catalysed by choline-phosphate cytidylyltransferase: CLUP02_10342.
Step 3: CDP-choline => Phosphatidylcholine. Reaction R01321.

Further reactions:
- Phosphatidylethanolamine => Phosphatidyl-N-methylethanolamine. S-Adenosyl-L-methionine + Phosphatidylethanolamine <=> S-Adenosyl-L-homocysteine + Phosphatidyl-N-methylethanolamine (R02056, EC 2.1.1.17). Catalysed by phosphatidylethanolamine N-methyltransferase: CLUP02_17329.
- Phosphatidylcholine => Phosphatidate. Phosphatidylcholine + H2O <=> Phosphatidate + Choline (R01310, EC 3.1.4.4). Catalysed by phospholipase D1/2: CLUP02_10501, CLUP02_15537, CLUP02_17501.
- Phosphatidate => 1,2-Diacyl-sn-glycerol. Phosphatidate + H2O <=> 1,2-Diacyl-sn-glycerol + Orthophosphate (R02239, EC 3.1.3.4). Catalysed by phosphatidate phosphatase LPIN: CLUP02_13700; diacylglycerol diphosphate phosphatase / phosphatidate phosphatase: CLUP02_11418, CLUP02_12986.
- 1,2-Diacyl-sn-glycerol => Phosphatidate. CTP + 1,2-Diacyl-sn-glycerol <=> CDP + Phosphatidate (R09944, EC 2.7.1.174). Catalysed by diacylglycerol kinase (CTP): CLUP02_02221.
- Phosphatidylcholine => 1-Acyl-sn-glycero-3-phosphocholine. Phosphatidylcholine + H2O <=> 1-Acyl-sn-glycero-3-phosphocholine + Fatty acid (R01315, EC 3.1.1.4). Catalysed by TAG lipase / steryl ester hydrolase / phospholipase A2 / LPA acyltransferase: CLUP02_14414; cytosolic phospholipase A2: CLUP02_18083.
- 1-Acyl-sn-glycero-3-phosphocholine => Phosphatidylcholine. Acyl-CoA + 1-Acyl-sn-glycero-3-phosphocholine <=> CoA + Phosphatidylcholine (R01318, EC 2.3.1.23). Catalysed by lysophospholipid acyltransferase: CLUP02_03528.
- 1-Acyl-sn-glycero-3-phosphocholine => sn-Glycero-3-phosphocholine. 1-Acyl-sn-glycero-3-phosphocholine + H2O <=> sn-Glycero-3-phosphocholine + Fatty acid (R02746, EC 3.1.1.5). Catalysed by lysophospholipid hydrolase: CLUP02_15235.
- sn-Glycero-3-phosphocholine => sn-Glycerol 3-phosphate + Choline. sn-Glycero-3-phosphocholine + H2O <=> Choline + sn-Glycerol 3-phosphate (R01030, EC 3.1.4.46). Catalysed by glycerophosphoryl diester phosphodiesterase: CLUP02_14473; glycerophosphodiester phosphodiesterase: CLUP02_01395.
- sn-Glycerol 3-phosphate <=> Glycerone phosphate. sn-Glycerol 3-phosphate + NAD+ <=> Glycerone phosphate + NADH + H+ (R00842, EC 1.1.1.8). Catalysed by glycerol-3-phosphate dehydrogenase (NAD+): CLUP02_11743.
- Acylglycerone phosphate => 1-Acyl-sn-glycerol 3-phosphate. 1-Acyl-sn-glycerol 3-phosphate + NADP+ <=> Acylglycerone phosphate + NADPH + H+ (R02756, EC 1.1.1.101). Catalysed by 1-acylglycerone phosphate reductase: CLUP02_03886, CLUP02_07104, CLUP02_12710.
- 1-Acyl-sn-glycerol 3-phosphate => Phosphatidate. Phosphatidate + CoA <=> 1-Acyl-sn-glycerol 3-phosphate + Acyl-CoA (R02241, EC 2.3.1.51). Catalysed by lysophosphatidate acyltransferase: CLUP02_04181; lysophospholipid acyltransferase: CLUP02_03528; TAG lipase / steryl ester hydrolase / phospholipase A2 / LPA acyltransferase: CLUP02_14414; 1-acylglycerol-3-phosphate O-acyltransferase: CLUP02_09859.
- sn-Glycerol 3-phosphate <=> Glycerone phosphate. sn-Glycerol 3-phosphate + FAD <=> Glycerone phosphate + FADH2 (R00848, EC 1.1.5.3). Catalysed by glycerol-3-phosphate dehydrogenase: CLUP02_01818.
- sn-Glycerol 3-phosphate => 1-Acyl-sn-glycerol 3-phosphate. sn-Glycerol 3-phosphate + Acyl-CoA <=> 1-Acyl-sn-glycerol 3-phosphate + CoA (R00851, EC 2.3.1.15). Catalysed by glycerol-3-phosphate O-acyltransferase / dihydroxyacetone phosphate acyltransferase: CLUP02_00255.
- 2-Acyl-sn-glycero-3-phosphocholine => sn-Glycero-3-phosphocholine. 2-Acyl-sn-glycero-3-phosphocholine + H2O <=> sn-Glycero-3-phosphocholine + Fatty acid (R02747, EC 3.1.1.5). Catalysed by lysophospholipid hydrolase: CLUP02_15235.
- Phosphatidylethanolamine => Phosphatidate. Phosphatidylethanolamine + H2O <=> Ethanolamine + Phosphatidate (R02051, EC 3.1.4.4). Catalysed by phospholipase D1/2: CLUP02_10501, CLUP02_15537, CLUP02_17501.
- Phosphatidylethanolamine => 1-Acyl-sn-glycero-3-phosphoethanolamine. Phosphatidylethanolamine + H2O <=> 1-Acyl-sn-glycero-3-phosphoethanolamine + Fatty acid (R02053, EC 3.1.1.4). Catalysed by TAG lipase / steryl ester hydrolase / phospholipase A2 / LPA acyltransferase: CLUP02_14414; cytosolic phospholipase A2: CLUP02_18083.
- 1-Acyl-sn-glycero-3-phosphoethanolamine => sn-Glycero-3-phosphoethanolamine. 1-Acyl-sn-glycero-3-phosphoethanolamine + H2O <=> Fatty acid + sn-Glycero-3-phosphoethanolamine (R03416, EC 3.1.1.5). Catalysed by lysophospholipid hydrolase: CLUP02_15235.
- sn-Glycero-3-phosphoethanolamine => Ethanolamine + sn-Glycerol 3-phosphate. sn-Glycero-3-phosphoethanolamine + H2O <=> Ethanolamine + sn-Glycerol 3-phosphate (R01470, EC 3.1.4.46). Catalysed by glycerophosphoryl diester phosphodiesterase: CLUP02_14473; glycerophosphodiester phosphodiesterase: CLUP02_01395.
- 1-Acyl-sn-glycero-3-phosphoethanolamine => Phosphatidylethanolamine. Phosphatidylethanolamine + CoA <=> 1-Acyl-sn-glycero-3-phosphoethanolamine + Acyl-CoA (R04480, EC 2.3.1.23). Catalysed by lysophospholipid acyltransferase: CLUP02_03528.
- 2-Acyl-sn-glycero-3-phosphoethanolamine => sn-Glycero-3-phosphoethanolamine. 2-Acyl-sn-glycero-3-phosphoethanolamine + H2O <=> Fatty acid + sn-Glycero-3-phosphoethanolamine (R03417, EC 3.1.1.5). Catalysed by lysophospholipid hydrolase: CLUP02_15235.
- CDP-diacylglycerol => Phosphatidylglycerophosphate. CDP-diacylglycerol + sn-Glycerol 3-phosphate <=> CMP + Phosphatidylglycerophosphate (R01801, EC 2.7.8.5). Catalysed by CDP-diacylglycerol---glycerol-3-phosphate 3-phosphatidyltransferase: CLUP02_07898.
- Phosphatidylglycerol => 1,2-Diacyl-sn-glycerol + 1,2-Diacyl-sn-glycerol. Phosphatidylglycerol + H2O <=> 1,2-Diacyl-sn-glycerol + sn-Glycerol 3-phosphate (R02027, EC 3.1.4.-). Catalysed by phosphatidylglycerol phospholipase C: CLUP02_10504.
- CDP-diacylglycerol + Phosphatidylglycerol => Cardiolipin. Phosphatidylglycerol + CDP-diacylglycerol <=> Cardiolipin + CMP (R02030, EC 2.7.8.41). Catalysed by cardiolipin synthase (CMP-forming): CLUP02_03536.
- Monolysocardiolipin => Cardiolipin. Acyl-CoA + Monolysocardiolipin <=> CoA + Cardiolipin (R09037, EC 2.3.1.-). Catalysed by monolysocardiolipin acyltransferase: CLUP02_03481.
- CDP-diacylglycerol => 1-Phosphatidyl-D-myo-inositol. CDP-diacylglycerol + myo-Inositol <=> CMP + 1-Phosphatidyl-D-myo-inositol (R01802, EC 2.7.8.11). Catalysed by CDP-diacylglycerol--inositol 3-phosphatidyltransferase: CLUP02_01025.
- 1-Acylglycerophosphoinositol => 1-Phosphatidyl-D-myo-inositol. Acyl-CoA + 1-Acylglycerophosphoinositol <=> CoA + 1-Phosphatidyl-D-myo-inositol (R09034, EC 2.3.1.-). Catalysed by lysophospholipid acyltransferase: CLUP02_03528.
- 1-Acyl-sn-glycero-3-phosphoserine => Phosphatidylserine. Acyl-CoA + 1-Acyl-sn-glycero-3-phosphoserine <=> CoA + Phosphatidylserine (R09035, EC 2.3.1.-). Catalysed by lysophospholipid acyltransferase: CLUP02_03528.
- 1-Acyl-sn-glycero-3-phosphoglycerol => Phosphatidylglycerol. Acyl-CoA + 1-Acyl-sn-glycero-3-phosphoglycerol <=> CoA + Phosphatidylglycerol (R09036, EC 2.3.1.-). Catalysed by lysophospholipid acyltransferase: CLUP02_03528.

Other genes on the map:
- CLUP02_13999: lysophospholipase [K13333; EC 3.1.1.5]
- CLUP02_15220: lysophosphoplipase A [K13333; EC 3.1.1.5]

Modules complete in this genome:
- Phosphatidylethanolamine (PE) biosynthesis, ethanolamine => PE (M00092)
- Phosphatidylethanolamine (PE) biosynthesis, PA => PS => PE (M00093)
